LPS lipid A biosynthesis in Pseudogracilibacillus auburnensis

Class: Bacterial outer membrane biogenesis. Proteins placed by automatic annotation (unreviewed entries).

Member: glucosamine-1-phosphate N-acetyltransferase (EC 2.3.1.157); UDP-N-acetylglucosamine diphosphorylase (EC 2.7.7.23). Genes: glmU (DFR56_12141, A0A2V3VIL6)
  alpha-D-glucosamine 1-phosphate + acetyl-CoA = N-acetyl-alpha-D-glucosamine 1-phosphate + CoA + H(+) [RHEA:13725]
  N-acetyl-alpha-D-glucosamine 1-phosphate + UTP + H(+) = UDP-N-acetyl-alpha-D-glucosamine + diphosphate [RHEA:13509]
